Oxidative phosphorylation in Frigidibacter albus

Class: Energy metabolism. Proteins placed by automatic annotation (unreviewed entries).

Member: cytochrome-c oxidase (EC 7.1.1.9). Genes: ctaD (GS660_13145, A0A6L8VII7), ccoN (GS660_15450, A0A6L8VL47), ctaD (GS660_15850, A0A6L8VMG0)
  4 Fe(II)-[cytochrome c] + O2 + 8 H(+)(in) = 4 Fe(III)-[cytochrome c] + 2 H2O + 4 H(+)(out) [RHEA:11436]
Other members. Genes: ccoP (GS660_15465, A0A6L8VKD4)
